# Photosynthesis > photorespiration > glycine decarboxylase complex > dihydrolipoyl dehydrogenase component L-protein

Organism: Salvia bowleyana
Source: MapMan bin assignment (PLAZA 5.0)

Genes assigned to this bin (1):
- SalBow5G3375

Identifier: 1.3.4.3
Parent bin: Photosynthesis > photorespiration > glycine decarboxylase complex
